Vesicle trafficking > post-Golgi trafficking > target membrane fusion > membrane fusion complexes > non-SNARE-type phytolongin
Trochodendron aralioides, MapMan bin assignment (PLAZA 5.0)

Identifier: 22.3.5.1.6
Parent bin: Vesicle trafficking > post-Golgi trafficking > target membrane fusion > membrane fusion complexes

Genes assigned to this bin (3):
- TAR375G0270
- TAR381G0560
- TAR374G0327
